Organism: Lupinus albus
Source: MapMan bin assignment (PLAZA 5.0)

Genes assigned to this bin (8):
Lalb_Chr04g0255721, Lalb_Chr12g0197081, Lalb_Chr10g0098691, Lalb_Chr21g0318431, Lalb_Chr16g0385581, Lalb_Chr06g0175041, Lalb_Chr17g0341131, Lalb_Chr05g0220011

MapMan bin: Carbohydrate metabolism > nucleotide sugar biosynthesis > UDP-D-glucuronic acid biosynthesis > UDP-D-glucose 6-dehydrogenase
Identifier: 3.13.3.1
Parent bin: Carbohydrate metabolism > nucleotide sugar biosynthesis > UDP-D-glucuronic acid biosynthesis
